L-phenylalanine biosynthesis in Sulfitobacter sediminilitoris

Class: Amino-acid biosynthesis. Proteins placed by automatic annotation (unreviewed entries).

Sub-pathway: phenylpyruvate from prephenate
Step 1 of 1: prephenate dehydratase (EC 4.2.1.51). Genes: GV827_12065 (A0A6P0CB74)
  prephenate + H(+) = 3-phenylpyruvate + CO2 + H2O [RHEA:21648]
